L-leucine biosynthesis in Mycolicibacterium arabiense

Class: Amino-acid biosynthesis. Proteins placed by automatic annotation (unreviewed entries).

Sub-pathway: L-leucine from 3-methyl-2-oxobutanoate
Step 1 of 4: 2-isopropylmalate synthase (EC 2.3.3.13). Genes: leuA (MARA_45700, A0A7I7S2I6)
  3-methyl-2-oxobutanoate + acetyl-CoA + H2O = (2S)-2-isopropylmalate + CoA + H(+) [RHEA:21524]
Step 2 of 4: 3-isopropylmalate dehydratase (EC 4.2.1.33). Genes: leuC (MARA_19320, A0A7I7RV32), leuD (MARA_19310, A0A7I7RVE3)
  (2R,3S)-3-isopropylmalate = (2S)-2-isopropylmalate [RHEA:32287]
Step 3 of 4: 3-isopropylmalate dehydrogenase (EC 1.1.1.85). Genes: leuB (MARA_19400, A0A7I7RV13)
  (2R,3S)-3-isopropylmalate + NAD(+) = 4-methyl-2-oxopentanoate + CO2 + NADH [RHEA:32271]
Step 4 of 4: branched-chain-amino-acid transaminase (EC 2.6.1.42). Genes: ilvE (MARA_04880, A0A7I7RS48)
  L-leucine + 2-oxoglutarate = 4-methyl-2-oxopentanoate + L-glutamate [RHEA:18321]
  L-valine + 2-oxoglutarate = 3-methyl-2-oxobutanoate + L-glutamate [RHEA:24813]
  L-isoleucine + 2-oxoglutarate = (S)-3-methyl-2-oxopentanoate + L-glutamate [RHEA:24801]
